Organism: Streptomyces corynorhini. Proteins placed by automatic annotation (unreviewed entries).

Sub-pathway: FAD from FMN
Step 1 of 1: FAD synthase (EC 2.7.7.2); riboflavin kinase (EC 2.7.1.26). Genes: DVH02_30065 (A0A370AY92)
  FMN + ATP + H(+) = FAD + diphosphate [RHEA:17237]
  riboflavin + ATP = FMN + ADP + H(+) [RHEA:14357]

Pathway: FAD biosynthesis (cofactor biosynthesis) in Streptomyces corynorhini.
